# Ribosome biogenesis in eukaryotes - Pseudomyxococcus hansupus
KEGG pathway mym03008
Organism: Pseudomyxococcus hansupus (Prokaryotes > Bacteria > Myxococcota > Pseudomyxococcus)
Projected from a reference pathway through KEGG orthologs, so not all of it need apply to this organism.
Only part of this genome's gene assignments is listed here.
Class: Genetic Information Processing > Translation

Ribosomes are the cellular factories responsible for making proteins. In eukaryotes, ribosome biogenesis involves the production and correct assembly of four rRNAs and about 80 ribosomal proteins. It requires hundreds of factors not present in the mature particle. In the absence of these proteins, ribosome biogenesis is stalled and cell growth is terminated even under optimal growth conditions. The primary pre-rRNA transcript is assembled into the 90S pre-ribosome, which contains both 40S and 60S assembly factors. Within this complex, the pre-rRNA is cleaved. pre-60S ribosomes are subjected to several sequential processing steps in the nucleoplasm involving numerous assembly intermediates before it is exported to the cytoplasm and matured into the 60S ribosomal subunit. The pre-40S ribosome is matured to the small ribosomal subunit in the cytoplasm by cleavage.

Genes:
* A176_003173: Ribonuclease III [K03685; EC 3.1.26.3]
* A176_004733: hypothetical protein [K07178; EC 2.7.11.1]
* A176_007382: 3'-to-5' oligoribonuclease (orn) [K13288; EC 3.1.-.-]
